Folate biosynthesis in Aurantibacillus circumpalustris Swamp196

Genome GCF_029625215.1 (Bacteroidota); 7 of 9 orthologous groups present.

- FolE, GTP cyclohydrolase I (COG0302; EC 3.5.4.16): P2086_RS02245 (WP_317898805.1, 239 aa)
- NIF3, GTP cyclohydrolase II (COG0327; EC 3.5.4.16): P2086_RS09055 (WP_317900128.1, 364 aa)
- FolB, Dihydroneopterin aldolase (COG1539; EC 4.1.2.25): P2086_RS06650 (WP_317899662.1, 117 aa)
- FolK, 7,8-dihydro-6-hydroxymethylpterin-pyrophosphokinase (COG0801; EC 2.7.6.3): P2086_RS11520 (WP_317896894.1, 166 aa)
- FolP, Dihydropteroate synthase (COG0294; EC 2.5.1.15): P2086_RS07010 (WP_317899733.1, 285 aa)
- FolC, Folylpolyglutamate synthase/Dihydrofolate synthase (COG0285; EC 6.3.2.12;EC 6.3.2.17): P2086_RS10165 (WP_317896630.1, 433 aa)
- FolA, Dihydrofolate reductase (COG0262; EC 1.5.1.3): P2086_RS02220 (WP_317898800.1, 161 aa), P2086_RS05215 (WP_317899383.1, 185 aa)
Not found in this genome: FolE2 (COG1469), PhoA (COG1785)
